Organism: Cucumis sativus
Source: MapMan bin assignment (MapMan store resource 536)

Genes assigned to this bin (1):
- csav3_3g007340

MapMan bin: Vesicle trafficking > multi-pathway trafficking regulation > vesicle tethering > HOPS/CORVET tethering complexes > CORVET-specific component VPS8
Identifier: 22.5.2.9.8
Parent bin: Vesicle trafficking > multi-pathway trafficking regulation > vesicle tethering > HOPS/CORVET tethering complexes
